Membrane Lipid Metabolism in Thaumasiovibrio occultus C4II189
Subsystem of EMBL GEMs Thaumasiovibrio occultus C4II189, a genome-scale metabolic model of Thaumasiovibrio occultus C4II189. It holds 58 reactions and 33 genes.
The model file names no subsystems; reactions are grouped by the subsystem or pathway that their identifiers have in BiGG, VMH, KEGG or MetaCyc, so a group may be only a fragment of its pathway.

1. Acyl-CoA dehydrogenase (butanoyl-CoA) (ACOAD1f), EC 1.3.99.3
   Butanoyl-CoA + FAD ⇌ Crotonoyl-CoA + FADH2  (cytosol)
   Genes: WP_086938237.1 or WP_086940552.1 or WP_086941228.1

2. 3-hydroxyacyl-CoA dehydratase (3-hydroxybutanoyl-CoA) (ECOAH1), EC 4.2.1.55
   (S)-3-Hydroxybutanoyl-CoA ⇌ Crotonoyl-CoA + H2O  (cytosol)
   Genes: WP_086938236.1 or WP_086941072.1 or WP_086941182.1

3. Acyl-CoA dehydrogenase (hexanoyl-CoA) (ACOAD2f), EC 1.3.99.3
   FAD + Hexanoyl-CoA (n-C6:0CoA) ⇌ FADH2 + Trans-Hex-2-enoyl-CoA  (cytosol)
   Genes: WP_086938237.1 or WP_086940552.1 or WP_086941228.1

4. 3-hydroxyacyl-CoA dehydratase (3-hydroxyhexanoyl-CoA) (ECOAH2), EC 4.2.1.74
   (S)-3-Hydroxyhexanoyl-CoA ⇌ H2O + Trans-Hex-2-enoyl-CoA  (cytosol)
   Genes: WP_086938236.1 or WP_086941072.1 or WP_086941182.1

5. Acyl-CoA dehydrogenase (octanoyl-CoA) (ACOAD3f), EC 1.3.99.3
   FAD + Octanoyl-CoA (n-C8:0CoA) ⇌ FADH2 + Trans-Oct-2-enoyl-CoA  (cytosol)
   Genes: WP_086940552.1 or WP_086941228.1

6. 3-hydroxyacyl-CoA dehydratase (3-hydroxyoctanoyl-CoA) (ECOAH3), EC 4.2.1.74
   (S)-3-Hydroxyoctanoyl-CoA ⇌ H2O + Trans-Oct-2-enoyl-CoA  (cytosol)
   Genes: WP_086938236.1 or WP_086941072.1 or WP_086941182.1

7. Acyl-CoA dehydrogenase (dodecanoyl-CoA) (ACOAD5f), EC 1.3.99.3
   Dodecanoyl-CoA (n-C12:0CoA) + FAD → Trans-Dodec-2-enoyl-CoA + FADH2  (cytosol)
   Genes: WP_086940552.1 or WP_086941228.1

8. 3-hydroxyacyl-CoA dehydratase (3-hydroxydodecanoyl-CoA) (ECOAH5), EC 4.2.1.74
   (S)-3-Hydroxydodecanoyl-CoA ⇌ Trans-Dodec-2-enoyl-CoA + H2O  (cytosol)
   Genes: WP_086938236.1 or WP_086941072.1 or WP_086941182.1

9. Acyl-CoA dehydrogenase (tetradecanoyl-CoA) (ACOAD6f), EC 1.3.99.3
   FAD + Tetradecanoyl-CoA (n-C14:0CoA) ⇌ FADH2 + Trans-Tetradec-2-enoyl-CoA  (cytosol)
   Genes: WP_086940552.1 or WP_086941228.1

10. 3-cis-2-trans-enoyl-CoA isomerase (CTECOAI6), EC 5.3.3.8
   Tetradecenoyl-CoA (n-C14:1CoA) ⇌ Trans-Tetradec-2-enoyl-CoA  (cytosol)
   Genes: WP_086938236.1 or WP_086938483.1 or WP_086941182.1

11. 3-hydroxyacyl-CoA dehydratase (3-hydroxytetradecanoyl-CoA) (ECOAH6), EC 4.2.1.74
   (S)-3-Hydroxytetradecanoyl-CoA ⇌ H2O + Trans-Tetradec-2-enoyl-CoA  (cytosol)
   Genes: WP_086938236.1 or WP_086941072.1 or WP_086941182.1

12. Acyl-CoA dehydrogenase (octadecanoyl-CoA) (ACOAD8f)
   FAD + Stearoyl-CoA (n-C18:0CoA) ⇌ FADH2 + Trans-Octadec-2-enoyl-CoA  (cytosol)
   Genes: WP_086941228.1

13. 3-cis-2-trans-enoyl-CoA isomerase (CTECOAI8), EC 5.3.3.8
   Octadecenoyl-CoA (n-C18:1CoA) ⇌ Trans-Octadec-2-enoyl-CoA  (cytosol)
   Genes: WP_086938236.1 or WP_086938483.1 or WP_086941182.1

14. 3-hydroxyacyl-CoA dehydratase (3-hydroxyoctadecanoyl-CoA) (ECOAH8), EC 4.2.1.134
   (S)-3-Hydroxyoctadecanoyl-CoA ⇌ H2O + Trans-Octadec-2-enoyl-CoA  (cytosol)
   Genes: WP_086938236.1 or WP_086941072.1 or WP_086941182.1

15. 3-cis-2-trans-enoyl-CoA isomerase (CTECOAI7), EC 5.3.3.8
   Hexadecenoyl-CoA (n-C16:1CoA) ⇌ Trans-Hexadec-2-enoyl-CoA  (cytosol)
   Genes: WP_086938236.1 or WP_086938483.1 or WP_086941182.1

16. Acyl-CoA dehydrogenase (hexadecanoyl-CoA) (ACOAD7f), EC 1.3.99.3
   FAD + Palmitoyl-CoA (n-C16:0CoA) ⇌ FADH2 + Trans-Hexadec-2-enoyl-CoA  (cytosol)
   Genes: WP_086940552.1 or WP_086941228.1

17. 3-hydroxyacyl-CoA dehydratase (3-hydroxyhexadecanoyl-CoA) (ECOAH7), EC 4.2.1.74
   (S)-3-Hydroxyhexadecanoyl-CoA ⇌ H2O + Trans-Hexadec-2-enoyl-CoA  (cytosol)
   Genes: WP_086938236.1 or WP_086941072.1 or WP_086941182.1

18. Acetyl-CoA C-acetyltransferase (ACACT1r), EC 2.3.1.9
   2 Acetyl-CoA ⇌ Acetoacetyl-CoA + CoA  (cytosol)
   Genes: WP_086940659.1 or WP_086941073.1 or WP_086941178.1

19. 3-hydroxyacyl-CoA dehydrogenase (acetoacetyl-CoA) (HACD1), EC 1.1.1.35
   Acetoacetyl-CoA + H+ + NADH ⇌ (S)-3-Hydroxybutanoyl-CoA + NAD+  (cytosol)
   Genes: WP_086941072.1 or WP_086941182.1

20. 3-hydroxyacyl-CoA dehydrogenase (acetoacetyl-CoA) (HACD1i), EC 1.1.1.35
   (S)-3-Hydroxybutanoyl-CoA + NAD+ → Acetoacetyl-CoA + H+ + NADH  (cytosol)
   Genes: WP_086938483.1 or WP_086941072.1 or WP_086941182.1

21. 3-ketoacyl-CoA thiolase (KAT1), EC 2.3.1.9
   Acetoacetyl-CoA + CoA → 2 Acetyl-CoA  (cytosol)
   Genes: WP_086938238.1 or WP_086941073.1 or WP_086941178.1

22. Acetyl-CoA C-acyltransferase (butanoyl-CoA) (r) (ACACT2r), EC 2.3.1.9
   Acetyl-CoA + Butanoyl-CoA ⇌ 3-Oxohexanoyl-CoA + CoA  (cytosol)
   Genes: WP_086940659.1 or WP_086941073.1 or WP_086941178.1

23. 3-hydroxyacyl-CoA dehydrogenase (3-oxohexanoyl-CoA) (HACD2), EC 1.1.1.35
   3-Oxohexanoyl-CoA + H+ + NADH ⇌ (S)-3-Hydroxyhexanoyl-CoA + NAD+  (cytosol)
   Genes: WP_086941072.1 or WP_086941182.1

24. 3-hydroxyacyl-CoA dehydrogenase (3-oxohexanoyl-CoA) (HACD2i), EC 1.1.1.35
   (S)-3-Hydroxyhexanoyl-CoA + NAD+ → 3-Oxohexanoyl-CoA + H+ + NADH  (cytosol)
   Genes: WP_086938483.1 or WP_086941072.1 or WP_086941182.1

25. Acetyl-CoA C-acyltransferase (hexanoyl-CoA) (r) (ACACT3r), EC 2.3.1.9
   Acetyl-CoA + Hexanoyl-CoA (n-C6:0CoA) ⇌ 3-Oxooctanoyl-CoA + CoA  (cytosol)
   Genes: WP_086941073.1 or WP_086941178.1

26. 3-hydroxyacyl-CoA dehydrogenase (3-oxooctanoyl-CoA) (HACD3), EC 1.1.1.35
   3-Oxooctanoyl-CoA + H+ + NADH ⇌ (S)-3-Hydroxyoctanoyl-CoA + NAD+  (cytosol)
   Genes: WP_086941072.1 or WP_086941182.1

27. 3-hydroxyacyl-CoA dehydrogenase (3-oxooctanoyl-CoA) (HACD3i), EC 1.1.1.35
   (S)-3-Hydroxyoctanoyl-CoA + NAD+ → 3-Oxooctanoyl-CoA + H+ + NADH  (cytosol)
   Genes: WP_086938483.1 or WP_086941072.1 or WP_086941182.1

28. Acetyl-CoA C-acyltransferase (octanoyl-CoA) (r) (ACACT4r), EC 2.3.1.9
   Acetyl-CoA + Octanoyl-CoA (n-C8:0CoA) ⇌ 3-Oxodecanoyl-CoA + CoA  (cytosol)
   Genes: WP_086941073.1 or WP_086941178.1

29. 3-hydroxyacyl-CoA dehydrogenase (3-oxodecanoyl-CoA) (HACD4), EC 1.1.1.35
   3-Oxodecanoyl-CoA + H+ + NADH ⇌ (S)-3-Hydroxydecanoyl-CoA + NAD+  (cytosol)
   Genes: WP_086941072.1 or WP_086941182.1

30. 3-hydroxyacyl-CoA dehydratase (3-hydroxydecanoyl-CoA) (ECOAH4), EC 4.2.1.74
   (S)-3-Hydroxydecanoyl-CoA ⇌ Trans-Dec-2-enoyl-CoA + H2O  (cytosol)
   Genes: WP_086938236.1 or WP_086941072.1 or WP_086941182.1

31. Acyl-CoA dehydrogenase (decanoyl-CoA) (ACOAD4f), EC 1.3.99.3
   Decanoyl-CoA (n-C10:0CoA) + FAD ⇌ Trans-Dec-2-enoyl-CoA + FADH2  (cytosol)
   Genes: WP_086940552.1 or WP_086941228.1

32. 3-hydroxyacyl-CoA dehydrogenase (3-oxodecanoyl-CoA) (HACD4i), EC 1.1.1.35
   (S)-3-Hydroxydecanoyl-CoA + NAD+ → 3-Oxodecanoyl-CoA + H+ + NADH  (cytosol)
   Genes: WP_086938483.1 or WP_086941072.1 or WP_086941182.1

33. Acetyl-CoA C-acyltransferase (dodecanoyl-CoA) (r) (ACACT6r), EC 2.3.1.9
   Acetyl-CoA + Dodecanoyl-CoA (n-C12:0CoA) ⇌ 3-Oxotetradecanoyl-CoA + CoA  (cytosol)
   Genes: WP_086941073.1 or WP_086941178.1

34. 3-hydroxyacyl-CoA dehydrogenase (3-oxotetradecanoyl-CoA) (HACD6), EC 1.1.1.35
   3-Oxotetradecanoyl-CoA + H+ + NADH ⇌ (S)-3-Hydroxytetradecanoyl-CoA + NAD+  (cytosol)
   Genes: WP_086941072.1 or WP_086941182.1

35. 3-hydroxyacyl-CoA dehydrogenase (3-oxotetradecanoyl-CoA) (HACD6i), EC 1.1.1.35
   (S)-3-Hydroxytetradecanoyl-CoA + NAD+ → 3-Oxotetradecanoyl-CoA + H+ + NADH  (cytosol)
   Genes: WP_086938483.1 or WP_086941072.1 or WP_086941182.1

36. Acetyl-CoA C-acyltransferase (tetradecanoyl-CoA) (r) (ACACT7r), EC 2.3.1.9
   Acetyl-CoA + Tetradecanoyl-CoA (n-C14:0CoA) ⇌ 3-Oxohexadecanoyl-CoA + CoA  (cytosol)
   Genes: WP_086941073.1 or WP_086941178.1

37. 3-hydroxyacyl-CoA dehydrogenase (3-oxohexadecanoyl-CoA) (HACD7), EC 1.1.1.35
   3-Oxohexadecanoyl-CoA + H+ + NADH ⇌ (S)-3-Hydroxyhexadecanoyl-CoA + NAD+  (cytosol)
   Genes: WP_086941072.1 or WP_086941182.1

38. 3-hydroxyacyl-CoA dehydrogenase (3-oxohexadecanoyl-CoA) (HACD7i), EC 1.1.1.35
   (S)-3-Hydroxyhexadecanoyl-CoA + NAD+ → 3-Oxohexadecanoyl-CoA + H+ + NADH  (cytosol)
   Genes: WP_086938483.1 or WP_086941072.1 or WP_086941182.1

39. Acetyl-CoA acyltransferase (hexadecanoyl-CoA), (r) (ACACT8r)
   3-Oxooctadecanoyl-CoA + CoA ⇌ Acetyl-CoA + Palmitoyl-CoA (n-C16:0CoA)  (cytosol)
   Genes: WP_086941073.1 or WP_086941178.1

40. Acetyl-CoA carboxylase (ACCOAC), EC 6.4.1.2
   Acetyl-CoA + ATP + Bicarbonate → ADP + H+ + Malonyl-CoA + Phosphate  (cytosol)
   Genes: WP_086938098.1 and WP_086938099.1 and WP_086939063.1 and WP_086940722.1

41. Malonyl-CoA-ACP transacylase (MCOATA), EC 2.3.1.86
   Acyl carrier protein + Malonyl-CoA ⇌ CoA + Malonyl-[acyl-carrier protein]  (cytosol)
   Genes: WP_086940772.1 or (WP_086940770.1 and WP_086940772.1)

42. Fatty acid biosynthesis (n-C14:0) (C140SN)
   Acetoacetyl-ACP + 17 H+ + 5 Malonyl-[acyl-carrier protein] + 12 NADPH → 5 Acyl carrier protein + 5 CO2 + 6 H2O + Myristoyl-ACP (n-C14:0ACP) + 12 NADP+  (cytosol)

43. Acetyl-CoA ACP transacylase (ACOATA), EC 2.3.1.86
   Acyl carrier protein + Acetyl-CoA ⇌ Acetyl-ACP + CoA  (cytosol)
   Genes: WP_086937890.1 or WP_086938174.1 or WP_086939369.1 or WP_086940773.1 or (WP_086940770.1 and WP_086940773.1)

44. Beta-ketoacyl-ACP synthase (KAS14), EC 2.3.1.86
   Acetyl-ACP + H+ + Malonyl-[acyl-carrier protein] → Acyl carrier protein + Acetoacetyl-ACP + CO2  (cytosol)
   Genes: WP_086937890.1 or WP_086937892.1 or WP_086938174.1 or WP_086939369.1 or WP_086940769.1 or (WP_086937890.1 and WP_086939369.1)

45. Phosphatidic acid synthase (Ecoli) (PASYN_EC)
   Glycerol 3-phosphate + 0.14 Cis-hexadec-9-enoyl-[acyl-carrier protein] (n-C16:1) + 0.04 Myristoyl-ACP (n-C14:0ACP) + Cis-octadec-11-enoyl-[acyl-carrier protein] (n-C18:1) + 0.72 Palmitoyl-ACP (n-C16:0ACP) + 0.1 Cis-tetradec-7-enoyl-[acyl-carrier protein] (n-C14:1) → 2 Acyl carrier protein + 0.02 Phosphatidate (E.coli)  (cytosol)
   Genes: WP_086938395.1 and WP_086939723.1

46. CDP-Diacylglycerol synthetase (Ecoli) (DASYN_EC)
   CTP + H+ + 0.02 Phosphatidate (E.coli) ⇌ Diphosphate + 0.02 CDPdiacylglycerol (E coli)  (cytosol)
   Genes: WP_086939074.1

47. Phosphatidylglycerol synthase (Ecoli) (PGSA_EC)
   Glycerol 3-phosphate + 0.02 CDPdiacylglycerol (E coli) ⇌ CMP + H+ + 0.02 Phosphatidylglycerophosphate (Ecoli)  (cytosol)
   Genes: WP_086937905.1

48. Phosphatidylglycerol phosphate phosphatase (Ecoli) (PGPP_EC), EC 3.1.3.27
   H2O + 0.02 Phosphatidylglycerophosphate (Ecoli) → Phosphate + 0.02 Phosphatidylglycerol (Ecoli)  (cytosol)
   Genes: WP_086939017.1

49. Phosphatidylserine syntase (Ecoli) (PSSA_EC)
   L-Serine + 0.02 CDPdiacylglycerol (E coli) ⇌ CMP + H+ + 0.02 Phosphatidylserine (Ecoli)  (cytosol)
   Genes: WP_086938888.1

50. Phosphatidylserine decarboxylase (Ecoli) (PSD_EC), EC 4.1.1.65
   H+ + 0.02 Phosphatidylserine (Ecoli) → CO2 + 0.02 Phosphatidylethanolamine (ecoli)  (cytosol)
   Genes: WP_086938067.1

51. Beta-ketoacyl-ACP synthase (2) (KAS15), EC 2.3.1.180
   Acetyl-CoA + H+ + Malonyl-[acyl-carrier protein] → Acetoacetyl-ACP + CO2 + CoA  (cytosol)
   Genes: WP_086937890.1 or WP_086939369.1 or WP_086940773.1 or (WP_086937890.1 and WP_086939369.1)

52. 3-hydroxy-myristoyl-ACP synthesis (KAS16)
   Dodecanoyl-ACP (n-C12:0ACP) + 2 H+ + Malonyl-[acyl-carrier protein] + NADPH → (R)-3-Hydroxytetradecanoyl-[acyl-carrier protein] + Acyl carrier protein + CO2 + NADP+  (cytosol)
   Genes: (WP_086938174.1 and WP_086940771.1) or (WP_086940769.1 and WP_086940771.1) or (WP_086937890.1 and WP_086939369.1 and WP_086939758.1) or (WP_086937890.1 and WP_086939369.1 and WP_086940660.1)

53. Malonyl-ACP decarboxylase (MACPD), EC 4.1.1.87
   H+ + Malonyl-[acyl-carrier protein] → Acetyl-ACP + CO2  (cytosol)
   Genes: WP_086937890.1 or WP_086938174.1 or WP_086939369.1

54. Acetyl-CoA C-acyltransferase (decanoyl-CoA) (r) (ACACT5r), EC 2.3.1.9
   3-Oxododecanoyl-CoA + CoA → Acetyl-CoA + Decanoyl-CoA (n-C10:0CoA)  (cytosol)
   Genes: WP_086941073.1 or WP_086941178.1

55. 3-hydroxyacyl-CoA dehydrogenase (3-oxododecanoyl-CoA) (HACD5), EC 1.1.1.35
   3-Oxododecanoyl-CoA + H+ + NADH ⇌ (S)-3-Hydroxydodecanoyl-CoA + NAD+  (cytosol)
   Genes: WP_086941072.1 or WP_086941182.1

56. 3-hydroxyacyl-CoA dehydrogenase (3-oxododecanoyl-CoA) (HACD5i), EC 1.1.1.35
   (S)-3-Hydroxydodecanoyl-CoA + NAD+ → 3-Oxododecanoyl-CoA + H+ + NADH  (cytosol)
   Genes: WP_086938483.1 or WP_086941072.1 or WP_086941182.1

57. 3-hydroxyacyl-CoA dehydrogenase (3-oxooctadecanoyl-CoA), peroxisomal (HACD8), EC 1.1.1.35
   3-Oxooctadecanoyl-CoA + H+ + NADH ⇌ (S)-3-Hydroxyoctadecanoyl-CoA + NAD+  (cytosol)
   Genes: WP_086941072.1 or WP_086941182.1

58. 3-hydroxyacyl-CoA dehydrogenase (3-oxooctadecanoyl-CoA) (HACD8i), EC 1.1.1.35
   (S)-3-Hydroxyoctadecanoyl-CoA + NAD+ → 3-Oxooctadecanoyl-CoA + H+ + NADH  (cytosol)
   Genes: WP_086938483.1 or WP_086941072.1 or WP_086941182.1